Ciclev10021740m.g targets
Citrus clementina, PlantRegMap

Method: promoter scan with the factor's binding motif, no further support

Genes with the motif in their promoter (660):
Ciclev10002221m.g, Ciclev10030723m.g, Ciclev10026672m.g, Ciclev10008537m.g, Ciclev10014778m.g, Ciclev10003185m.g, Ciclev10007208m.g, Ciclev10018535m.g, Ciclev10002432m.g, Ciclev10018105m.g, Ciclev10020931m.g, Ciclev10008185m.g, Ciclev10025152m.g, Ciclev10023034m.g, Ciclev10023722m.g, Ciclev10009194m.g, Ciclev10004868m.g, Ciclev10003968m.g, Ciclev10006618m.g, Ciclev10027754m.g, Ciclev10002024m.g, Ciclev10019107m.g, Ciclev10006589m.g, Ciclev10012757m.g, Ciclev10013249m.g,
Ciclev10003095m.g, Ciclev10025329m.g, Ciclev10014943m.g, Ciclev10019250m.g, Ciclev10011153m.g, Ciclev10033663m.g, Ciclev10030610m.g, Ciclev10007171m.g, Ciclev10030945m.g, Ciclev10028807m.g, Ciclev10025103m.g, Ciclev10010889m.g, Ciclev10020110m.g, Ciclev10032893m.g, Ciclev10032949m.g, Ciclev10030897m.g, Ciclev10000339m.g, Ciclev10020577m.g, Ciclev10015583m.g, Ciclev10003161m.g, Ciclev10014777m.g, Ciclev10005879m.g, Ciclev10015743m.g, Ciclev10006486m.g, Ciclev10027760m.g,
Ciclev10024010m.g, Ciclev10020399m.g, Ciclev10030187m.g, Ciclev10030147m.g, Ciclev10033241m.g, Ciclev10031390m.g, Ciclev10006937m.g, Ciclev10031914m.g, Ciclev10001412m.g, Ciclev10009172m.g, Ciclev10006688m.g, Ciclev10013767m.g, Ciclev10003339m.g, Ciclev10014944m.g, Ciclev10010426m.g, Ciclev10007255m.g, Ciclev10002360m.g, Ciclev10026739m.g, Ciclev10016237m.g, Ciclev10007189m.g, Ciclev10033338m.g, Ciclev10000934m.g, Ciclev10025373m.g, Ciclev10002391m.g, Ciclev10024318m.g,
Ciclev10024579m.g, Ciclev10014399m.g, Ciclev10030411m.g, Ciclev10033899m.g, Ciclev10010665m.g, Ciclev10022440m.g, Ciclev10010397m.g, Ciclev10027348m.g, Ciclev10001956m.g, Ciclev10009319m.g, Ciclev10001864m.g, Ciclev10022345m.g, Ciclev10000783m.g, Ciclev10011037m.g, Ciclev10014764m.g, Ciclev10027346m.g, Ciclev10015680m.g, Ciclev10001395m.g, Ciclev10014280m.g, Ciclev10032741m.g, Ciclev10027734m.g, Ciclev10026997m.g, Ciclev10013130m.g, Ciclev10011452m.g, Ciclev10008965m.g,
Ciclev10013180m.g, Ciclev10019237m.g, Ciclev10031077m.g, Ciclev10010781m.g, Ciclev10005149m.g, Ciclev10015137m.g, Ciclev10011474m.g, Ciclev10032797m.g, Ciclev10000464m.g, Ciclev10024845m.g, Ciclev10029047m.g, Ciclev10027755m.g, Ciclev10014997m.g, Ciclev10022988m.g, Ciclev10024729m.g, Ciclev10003148m.g, Ciclev10002992m.g, Ciclev10000205m.g, Ciclev10020276m.g, Ciclev10010009m.g, Ciclev10020360m.g, Ciclev10012971m.g, Ciclev10005113m.g, Ciclev10015693m.g, Ciclev10006445m.g,
Ciclev10010334m.g, Ciclev10027769m.g, Ciclev10010214m.g, Ciclev10007810m.g, Ciclev10021877m.g, Ciclev10008661m.g, Ciclev10017695m.g, Ciclev10024994m.g, Ciclev10033479m.g, Ciclev10022104m.g, Ciclev10027238m.g, Ciclev10004152m.g, Ciclev10025428m.g, Ciclev10012048m.g, Ciclev10026291m.g, Ciclev10004041m.g, Ciclev10020962m.g, Ciclev10020172m.g, Ciclev10032915m.g, Ciclev10029299m.g, Ciclev10028046m.g, Ciclev10027144m.g, Ciclev10025803m.g, Ciclev10008710m.g, Ciclev10009275m.g,
Ciclev10000541m.g, Ciclev10029948m.g, Ciclev10012577m.g, Ciclev10024365m.g, Ciclev10018858m.g, Ciclev10022548m.g, Ciclev10003033m.g, Ciclev10007373m.g, Ciclev10001629m.g, Ciclev10004942m.g, Ciclev10012849m.g, Ciclev10027260m.g, Ciclev10031182m.g, Ciclev10012677m.g, Ciclev10029471m.g, Ciclev10013579m.g, Ciclev10027752m.g, Ciclev10033633m.g, Ciclev10002898m.g, Ciclev10010188m.g, Ciclev10004838m.g, Ciclev10006325m.g, Ciclev10021732m.g, Ciclev10030882m.g, Ciclev10003767m.g,
Ciclev10001866m.g, Ciclev10021187m.g, Ciclev10021278m.g, Ciclev10006232m.g, Ciclev10025787m.g, Ciclev10022057m.g, Ciclev10018477m.g, Ciclev10006648m.g, Ciclev10005204m.g, Ciclev10026994m.g, Ciclev10025105m.g, Ciclev10010500m.g, Ciclev10014958m.g, Ciclev10030635m.g, Ciclev10020253m.g, Ciclev10021225m.g, Ciclev10008061m.g, Ciclev10029031m.g, Ciclev10032537m.g, Ciclev10032186m.g, Ciclev10022120m.g, Ciclev10006543m.g, Ciclev10003211m.g, Ciclev10014371m.g, Ciclev10031192m.g,
Ciclev10002108m.g, Ciclev10016094m.g, Ciclev10010531m.g, Ciclev10025604m.g, Ciclev10019771m.g, Ciclev10020410m.g, Ciclev10010520m.g, Ciclev10012472m.g, Ciclev10028887m.g, Ciclev10004948m.g, Ciclev10008801m.g, Ciclev10013277m.g, Ciclev10008541m.g, Ciclev10024076m.g, Ciclev10017434m.g, Ciclev10013814m.g, Ciclev10033922m.g, Ciclev10016241m.g, Ciclev10029994m.g, Ciclev10009673m.g, Ciclev10006522m.g, Ciclev10024512m.g, Ciclev10001305m.g, Ciclev10027979m.g, Ciclev10015469m.g,
Ciclev10002405m.g, Ciclev10004040m.g, Ciclev10018357m.g, Ciclev10005501m.g, Ciclev10029442m.g, Ciclev10013603m.g, Ciclev10011731m.g, Ciclev10003690m.g, Ciclev10029037m.g, Ciclev10028683m.g, Ciclev10001723m.g, Ciclev10002938m.g, Ciclev10011626m.g, Ciclev10006510m.g, Ciclev10030542m.g, Ciclev10028177m.g, Ciclev10012584m.g, Ciclev10009010m.g, Ciclev10011912m.g, Ciclev10005396m.g, Ciclev10017215m.g, Ciclev10005678m.g, Ciclev10033894m.g, Ciclev10011599m.g, Ciclev10014418m.g,
Ciclev10001547m.g, Ciclev10031886m.g, Ciclev10015574m.g, Ciclev10015801m.g, Ciclev10013188m.g, Ciclev10026224m.g, Ciclev10023601m.g, Ciclev10024289m.g, Ciclev10005686m.g, Ciclev10020923m.g, Ciclev10003851m.g, Ciclev10030977m.g, Ciclev10011277m.g, Ciclev10011287m.g, Ciclev10016450m.g, Ciclev10023699m.g, Ciclev10014889m.g, Ciclev10003505m.g, Ciclev10025668m.g, Ciclev10027721m.g, Ciclev10025762m.g, Ciclev10002741m.g, Ciclev10020368m.g, Ciclev10033324m.g, Ciclev10010845m.g,
Ciclev10020350m.g, Ciclev10009450m.g, Ciclev10009152m.g, Ciclev10006072m.g, Ciclev10013959m.g, Ciclev10001341m.g, Ciclev10030619m.g, Ciclev10001138m.g, Ciclev10011707m.g, Ciclev10029287m.g, Ciclev10004705m.g, Ciclev10003787m.g, Ciclev10021856m.g, Ciclev10033206m.g, Ciclev10032291m.g, Ciclev10027603m.g, Ciclev10005058m.g, Ciclev10024541m.g, Ciclev10006884m.g, Ciclev10031156m.g, Ciclev10000763m.g, Ciclev10015184m.g, Ciclev10031122m.g, Ciclev10005941m.g, Ciclev10016247m.g,
Ciclev10016786m.g, Ciclev10027204m.g, Ciclev10023424m.g, Ciclev10006515m.g, Ciclev10007428m.g, Ciclev10009594m.g, Ciclev10025464m.g, Ciclev10003297m.g, Ciclev10009352m.g, Ciclev10013886m.g, Ciclev10011409m.g, Ciclev10030589m.g, Ciclev10001818m.g, Ciclev10018622m.g, Ciclev10030820m.g, Ciclev10011094m.g, Ciclev10033615m.g, Ciclev10029728m.g, Ciclev10003466m.g, Ciclev10024939m.g, Ciclev10014761m.g, Ciclev10013153m.g, Ciclev10020016m.g, Ciclev10016270m.g, Ciclev10030108m.g,
Ciclev10009082m.g, Ciclev10014662m.g, Ciclev10020382m.g, Ciclev10030421m.g, Ciclev10019706m.g, Ciclev10017536m.g, Ciclev10030058m.g, Ciclev10010279m.g, Ciclev10020230m.g, Ciclev10027170m.g, Ciclev10011420m.g, Ciclev10018759m.g, Ciclev10006057m.g, Ciclev10017221m.g, Ciclev10021439m.g, Ciclev10008633m.g, Ciclev10000125m.g, Ciclev10021982m.g, Ciclev10030914m.g, Ciclev10014998m.g, Ciclev10007009m.g, Ciclev10021230m.g, Ciclev10014426m.g, Ciclev10010074m.g, Ciclev10018117m.g,
Ciclev10014734m.g, Ciclev10008878m.g, Ciclev10017244m.g, Ciclev10013301m.g, Ciclev10006115m.g, Ciclev10005992m.g, Ciclev10019459m.g, Ciclev10030173m.g, Ciclev10032130m.g, Ciclev10028101m.g, Ciclev10007130m.g, Ciclev10023075m.g, Ciclev10003544m.g, Ciclev10001914m.g, Ciclev10013666m.g, Ciclev10024839m.g, Ciclev10004302m.g, Ciclev10025622m.g, Ciclev10014529m.g, Ciclev10000600m.g, Ciclev10026391m.g, Ciclev10008462m.g, Ciclev10028818m.g, Ciclev10000343m.g, Ciclev10017603m.g,
Ciclev10031750m.g, Ciclev10002705m.g, Ciclev10028851m.g, Ciclev10028557m.g, Ciclev10023753m.g, Ciclev10009680m.g, Ciclev10031532m.g, Ciclev10000247m.g, Ciclev10015924m.g, Ciclev10018385m.g, Ciclev10004217m.g, Ciclev10024060m.g, Ciclev10025158m.g, Ciclev10025452m.g, Ciclev10013356m.g, Ciclev10001407m.g, Ciclev10018352m.g, Ciclev10013772m.g, Ciclev10017087m.g, Ciclev10028023m.g, Ciclev10018687m.g, Ciclev10013989m.g, Ciclev10032534m.g, Ciclev10016355m.g, Ciclev10007993m.g,
Ciclev10009798m.g, Ciclev10021371m.g, Ciclev10004034m.g, Ciclev10019205m.g, Ciclev10005494m.g, Ciclev10014775m.g, Ciclev10030002m.g, Ciclev10006891m.g, Ciclev10023953m.g, Ciclev10005745m.g, Ciclev10027082m.g, Ciclev10033295m.g, Ciclev10015792m.g, Ciclev10031200m.g, Ciclev10033000m.g, Ciclev10019383m.g, Ciclev10012358m.g, Ciclev10017632m.g, Ciclev10019956m.g, Ciclev10028203m.g, Ciclev10019155m.g, Ciclev10020754m.g, Ciclev10029726m.g, Ciclev10024043m.g, Ciclev10001715m.g,
Ciclev10007340m.g, Ciclev10016218m.g, Ciclev10001428m.g, Ciclev10010078m.g, Ciclev10018026m.g, Ciclev10003057m.g, Ciclev10026363m.g, Ciclev10017622m.g, Ciclev10027547m.g, Ciclev10018871m.g, Ciclev10028201m.g, Ciclev10010338m.g, Ciclev10000250m.g, Ciclev10005008m.g, Ciclev10022536m.g, Ciclev10003643m.g, Ciclev10015656m.g, Ciclev10033125m.g, Ciclev10031260m.g, Ciclev10026687m.g, Ciclev10026503m.g, Ciclev10012636m.g, Ciclev10000849m.g, Ciclev10033427m.g, Ciclev10005858m.g,
Ciclev10029088m.g, Ciclev10013848m.g, Ciclev10023879m.g, Ciclev10021043m.g, Ciclev10019999m.g, Ciclev10010391m.g, Ciclev10006738m.g, Ciclev10019365m.g, Ciclev10007465m.g, Ciclev10029606m.g, Ciclev10011910m.g, Ciclev10012967m.g, Ciclev10014148m.g, Ciclev10014450m.g, Ciclev10024873m.g, Ciclev10024197m.g, Ciclev10005025m.g, Ciclev10001422m.g, Ciclev10012619m.g, Ciclev10014232m.g, Ciclev10025502m.g, Ciclev10027763m.g, Ciclev10011709m.g, Ciclev10019473m.g, Ciclev10002827m.g,
Ciclev10001767m.g, Ciclev10012995m.g, Ciclev10026865m.g, Ciclev10030581m.g, Ciclev10005968m.g, Ciclev10022413m.g, Ciclev10032510m.g, Ciclev10032065m.g, Ciclev10013573m.g, Ciclev10031678m.g, Ciclev10032681m.g, Ciclev10023881m.g, Ciclev10000233m.g, Ciclev10013278m.g, Ciclev10011285m.g, Ciclev10014962m.g, Ciclev10003494m.g, Ciclev10028600m.g, Ciclev10003112m.g, Ciclev10022571m.g, Ciclev10033314m.g, Ciclev10016341m.g, Ciclev10023117m.g, Ciclev10010662m.g, Ciclev10027011m.g,
Ciclev10008029m.g, Ciclev10024846m.g, Ciclev10013242m.g, Ciclev10019950m.g, Ciclev10014388m.g, Ciclev10022213m.g, Ciclev10013870m.g, Ciclev10007668m.g, Ciclev10014941m.g, Ciclev10014065m.g, Ciclev10000026m.g, Ciclev10032776m.g, Ciclev10007651m.g, Ciclev10003625m.g, Ciclev10023123m.g, Ciclev10010918m.g, Ciclev10003681m.g, Ciclev10004277m.g, Ciclev10027007m.g, Ciclev10031969m.g, Ciclev10026799m.g, Ciclev10030976m.g, Ciclev10005719m.g, Ciclev10028120m.g, Ciclev10025792m.g,
Ciclev10008581m.g, Ciclev10029964m.g, Ciclev10007818m.g, Ciclev10003568m.g, Ciclev10001582m.g, Ciclev10002415m.g, Ciclev10003971m.g, Ciclev10006257m.g, Ciclev10016755m.g, Ciclev10029936m.g, Ciclev10024356m.g, Ciclev10016261m.g, Ciclev10033519m.g, Ciclev10033909m.g, Ciclev10022991m.g, Ciclev10027189m.g, Ciclev10010292m.g, Ciclev10010515m.g, Ciclev10014464m.g, Ciclev10000891m.g, Ciclev10007940m.g, Ciclev10015346m.g, Ciclev10022516m.g, Ciclev10014631m.g, Ciclev10028796m.g,
Ciclev10010719m.g, Ciclev10008900m.g, Ciclev10015005m.g, Ciclev10021950m.g, Ciclev10005954m.g, Ciclev10005692m.g, Ciclev10017312m.g, Ciclev10023343m.g, Ciclev10007155m.g, Ciclev10024481m.g, Ciclev10013369m.g, Ciclev10001773m.g, Ciclev10007261m.g, Ciclev10006642m.g, Ciclev10000812m.g, Ciclev10011633m.g, Ciclev10004887m.g, Ciclev10006535m.g, Ciclev10020645m.g, Ciclev10010953m.g, Ciclev10020289m.g, Ciclev10009956m.g, Ciclev10018933m.g, Ciclev10020881m.g, Ciclev10033364m.g,
Ciclev10021733m.g, Ciclev10033892m.g, Ciclev10023701m.g, Ciclev10025368m.g, Ciclev10002295m.g, Ciclev10008808m.g, Ciclev10015208m.g, Ciclev10023352m.g, Ciclev10025717m.g, Ciclev10015268m.g, Ciclev10011269m.g, Ciclev10005943m.g, Ciclev10006145m.g, Ciclev10017209m.g, Ciclev10024227m.g, Ciclev10017455m.g, Ciclev10033708m.g, Ciclev10019470m.g, Ciclev10000065m.g, Ciclev10033879m.g, Ciclev10026849m.g, Ciclev10007243m.g, Ciclev10014120m.g, Ciclev10003449m.g, Ciclev10013560m.g,
Ciclev10003846m.g, Ciclev10020714m.g, Ciclev10020776m.g, Ciclev10024342m.g, Ciclev10018406m.g, Ciclev10028138m.g, Ciclev10016688m.g, Ciclev10024312m.g, Ciclev10001719m.g, Ciclev10014519m.g, Ciclev10020396m.g, Ciclev10001630m.g, Ciclev10029094m.g, Ciclev10010791m.g, Ciclev10017418m.g, Ciclev10031090m.g, Ciclev10006137m.g, Ciclev10001853m.g, Ciclev10003996m.g, Ciclev10000866m.g, Ciclev10012837m.g, Ciclev10018611m.g, Ciclev10001297m.g, Ciclev10010631m.g, Ciclev10030570m.g,
Ciclev10000876m.g, Ciclev10032628m.g, Ciclev10019541m.g, Ciclev10023693m.g, Ciclev10010792m.g, Ciclev10007024m.g, Ciclev10017689m.g, Ciclev10002874m.g, Ciclev10033678m.g, Ciclev10014455m.g, Ciclev10015353m.g, Ciclev10013473m.g, Ciclev10030100m.g, Ciclev10027241m.g, Ciclev10010902m.g, Ciclev10031963m.g, Ciclev10009664m.g, Ciclev10011798m.g, Ciclev10023708m.g, Ciclev10032785m.g, Ciclev10000850m.g, Ciclev10006675m.g, Ciclev10017890m.g, Ciclev10000346m.g, Ciclev10006621m.g,
Ciclev10031891m.g, Ciclev10028748m.g, Ciclev10004216m.g, Ciclev10024805m.g, Ciclev10003313m.g, Ciclev10010145m.g, Ciclev10002743m.g, Ciclev10002853m.g, Ciclev10017932m.g, Ciclev10011761m.g
